DUMP biosynthesis in Tricholaema leucomelas

Class: Pyrimidine metabolism. Proteins placed by automatic annotation (unreviewed entries).

Sub-pathway: dUMP from dCTP (dUTP route)
Step 2 of 2: dUTP diphosphatase (EC 3.6.1.23). Genes: Dut (TRILEU_R10939, A0A852IMU2)
  dUTP + H2O = dUMP + diphosphate + H(+) [RHEA:10248]
